Fatty acid biosynthesis in Sphingobacterium allocomposti

Class: Lipid metabolism. Proteins placed by automatic annotation (unreviewed entries).

Member: enoyl-[acyl-carrier-protein] reductase (NADH) (EC 1.3.1.9); trans-2-enoyl-CoA reductase (NAD(+)) (EC 1.3.1.44). Genes: fabV (BC792_104108, A0A5S5DMK4)
  a 2,3-saturated acyl-[ACP] + NAD(+) = a (2E)-enoyl-[ACP] + NADH + H(+) [RHEA:10240]
  a 2,3-saturated acyl-CoA + NAD(+) = a (2E)-enoyl-CoA + NADH + H(+) [RHEA:18177]
Member: beta-ketoacyl-[acyl-carrier-protein] synthase III (EC 2.3.1.180). Genes: fabH (BC792_1394, A0A5S5CWR3), fabH (BC792_10398, A0A5S5DQP8), fabH (BC792_101326, A0A5S5DTH1)
  malonyl-[ACP] + acetyl-CoA + H(+) = 3-oxobutanoyl-[ACP] + CO2 + CoA [RHEA:12080]
Member: 3-oxoacyl-[acyl-carrier-protein] reductase (EC 1.1.1.100). Genes: BC792_10516 (A0A5S5DPA8)
  a (3R)-hydroxyacyl-[ACP] + NADP(+) = a 3-oxoacyl-[ACP] + NADPH + H(+) [RHEA:17397]
Member: beta-ketoacyl-[acyl-carrier-protein] synthase I (EC 2.3.1.41); beta-ketoacyl-[acyl-carrier-protein] synthase II (EC 2.3.1.179). Genes: BC792_12545 (A0A5S5D4G3)
  a fatty acyl-[ACP] + malonyl-[ACP] + H(+) = a 3-oxoacyl-[ACP] + holo-[ACP] + CO2 [RHEA:22836]
  (9Z)-hexadecenoyl-[ACP] + malonyl-[ACP] + H(+) = 3-oxo-(11Z)-octadecenoyl-[ACP] + holo-[ACP] + CO2 [RHEA:55040]
Other members. Genes: acpP (BC792_12544, A0A5S5D2A3), acpP (BC792_10818, A0A5S5DJ30), BC792_101325 (A0A5S5DS02)
